Pathway: Starch and sucrose metabolism - Nocardiopsis changdeensis
KEGG pathway ncg00500
Organism: Nocardiopsis changdeensis (Prokaryotes > Bacteria > Actinomycetota > Nocardiopsis)
Derived from the reference map by orthology, which does not show that the pathway is active here.
Class: Metabolism > Carbohydrate metabolism

Trehalose biosynthesis, D-glucose-1P => trehalose (module M00565, partly present):
(1) D-Glucose 1-phosphate => ADP-glucose. Reaction R00948. No gene is listed for this step.
(2) ADP-glucose => Amylose. Reaction R02421. No gene is listed for this step.
(3) Amylose <=> Starch (R02110, EC 2.4.1.18). Catalysed by 1,4-alpha-glucan branching enzyme: glgB (KGD84_26300).
(4) Starch => Maltodextrin. Starch + n H2O <=> (n+1) Maltodextrin (R11261, EC 3.2.1.68). Catalysed by isoamylase: glgX (KGD84_11290).
(5) Maltodextrin <=> 1-alpha-D-[(1->4)-alpha-D-Glucosyl](n-1)-alpha-D-glucopyranoside (R01824, EC 5.4.99.15). Catalysed by (1->4)-alpha-D-glucan 1-alpha-D-glucosylmutase: treY (KGD84_16705).
(6) 1-alpha-D-[(1->4)-alpha-D-Glucosyl](n-1)-alpha-D-glucopyranoside => alpha,alpha-Trehalose. 1-alpha-D-[(1->4)-alpha-D-Glucosyl](n-1)-alpha-D-glucopyranoside + H2O <=> alpha,alpha-Trehalose + Maltodextrin (R11256, EC 3.2.1.141). Catalysed by maltooligosyltrehalose trehalohydrolase: treZ (KGD84_16695).

Further reactions:
D-Glucose 1-phosphate => UDP-glucose. UTP + D-Glucose 1-phosphate <=> Diphosphate + UDP-glucose (R00289, EC 2.7.7.9). Catalysed by UTP--glucose-1-phosphate uridylyltransferase: galU (KGD84_04200).
Starch => D-Glucose 1-phosphate. Starch + Orthophosphate <=> Amylose + D-Glucose 1-phosphate (R02111, EC 2.4.1.1). Catalysed by 4-alpha-glucanotransferase: malQ (KGD84_07845).
D-Glucose => D-Glucose 6-phosphate. ATP + D-Glucose <=> ADP + D-Glucose 6-phosphate (R00299, EC 2.7.1.2). Catalysed by glucokinase: KGD84_27980, KGD84_09525.
D-Glucose 6-phosphate <=> D-Fructose 6-phosphate (R00771, EC 5.3.1.9). Catalysed by glucose-6-phosphate isomerase: pgi (KGD84_12200).
UDP-glucose + D-Glucose 6-phosphate => alpha,alpha'-Trehalose 6-phosphate. UDP-glucose + alpha-D-Glucose 6-phosphate <=> UDP + alpha,alpha'-Trehalose 6-phosphate (R02737, EC 2.4.1.15). Catalysed by trehalose 6-phosphate synthase: KGD84_03505.
alpha,alpha'-Trehalose 6-phosphate => alpha,alpha-Trehalose. alpha,alpha'-Trehalose 6-phosphate + H2O <=> alpha,alpha-Trehalose + Orthophosphate (R02778, EC 3.1.3.12). Catalysed by trehalose 6-phosphate phosphatase: otsB (KGD84_03475).
alpha,alpha-Trehalose => alpha,alpha'-Trehalose 6-phosphate. alpha,alpha-Trehalose + Protein N(pi)-phospho-L-histidine <=> alpha,alpha'-Trehalose 6-phosphate + Protein histidine (R02780, EC 2.7.1.201). Catalysed by sugar PTS system EIIA component: KGD84_05825.
alpha-Maltose 1-phosphate => Amylose. alpha-Maltose 1-phosphate + Amylose(n) <=> Orthophosphate + Amylose(n+2) (R09994, EC 2.4.99.16). Catalysed by starch synthase (maltosyl-transferring): KGD84_26285.
Cellulose => Cellobiose. Cellulose + H2O <=> Cellulose + Cellobiose (R02886, EC 3.2.1.91). Catalysed by cellulose 1,4-beta-cellobiosidase: KGD84_02735.
Cellobiose => D-Glucose. Cellobiose + H2O <=> 2 D-Glucose (R00306, EC 3.2.1.21). Catalysed by beta-glucosidase: KGD84_17095, KGD84_27080, KGD84_02425, KGD84_07255; beta-glucosidase: KGD84_23385, KGD84_09060, KGD84_12545.
Cellulose => Cellodextrin. Cellulose + H2O <=> Cellulose + Cellodextrin (R11307, EC 3.2.1.4). Catalysed by endoglucanase: KGD84_21825, KGD84_26205, KGD84_30475, KGD84_03575.
Cellodextrin => Cellobiose + D-Glucose. Cellodextrin + (n-2) H2O <=> (n-2) D-Glucose + Cellobiose (R02887, EC 3.2.1.21). Catalysed by beta-glucosidase: KGD84_17095, KGD84_27080, KGD84_02425, KGD84_07255; beta-glucosidase: KGD84_23385, KGD84_09060, KGD84_12545.
Cellodextrin <=> Cellobiose (R11308, EC 3.2.1.4, 3.2.1.91). Catalysed by endoglucanase: KGD84_21825, KGD84_26205, KGD84_30475, KGD84_03575; cellulose 1,4-beta-cellobiosidase: KGD84_02735.
Starch <=> Dextrin + Maltose (R02112, EC 3.2.1.1). Catalysed by alpha-amylase: KGD84_09260.
Maltose => D-Glucose. Maltose + H2O <=> 2 D-Glucose (R00028, EC 3.2.1.20). Catalysed by alpha-glucosidase: KGD84_21090, KGD84_23890.
Maltose => Maltose 6'-phosphate. Protein N(pi)-phospho-L-histidine + Maltose <=> Protein histidine + Maltose 6'-phosphate (R04111, EC 2.7.1.208). Catalysed by sugar PTS system EIIA component: KGD84_05825.
Maltose => D-Glucose + Amylose. Amylose + n D-Glucose <=> n Maltose (R05196, EC 2.4.1.25). Catalysed by 4-alpha-glucanotransferase: malQ.
Maltose => alpha-Maltose 1-phosphate. ATP + Maltose <=> ADP + alpha-Maltose 1-phosphate (R09945, EC 2.7.1.175). Catalysed by maltokinase: KGD84_26295.
Dextrin => D-Glucose. Dextrin + H2O <=> D-Glucose + Dextrin (R01791, EC 3.2.1.10). Catalysed by oligo-1,6-glucosidase: KGD84_10690.
Maltodextrin => Maltose. Maltodextrin + H2O <=> Maltose (R11262, EC 3.2.1.1). Catalysed by alpha-amylase: KGD84_09260.
Sucrose => D-Glucose + D-Fructose. Sucrose + H2O <=> D-Fructose + D-Glucose (R00801, EC 3.2.1.10, 3.2.1.20). Catalysed by oligo-1,6-glucosidase: KGD84_10690; alpha-glucosidase: KGD84_21090, KGD84_23890.
D-Fructose => D-Fructose 6-phosphate. ATP + D-Fructose <=> ADP + D-Fructose 6-phosphate (R00760, EC 2.7.1.4). Catalysed by fructokinase: KGD84_30600.
Isomaltose => D-Glucose. Isomaltose + H2O <=> alpha-D-Glucose + D-Glucose (R01718, EC 3.2.1.10). Catalysed by oligo-1,6-glucosidase: KGD84_10690.
beta-D-Glucoside => D-Glucose. beta-D-Glucoside + H2O <=> D-Glucose + ROH (R03527, EC 3.2.1.21). Catalysed by beta-glucosidase: KGD84_17095, KGD84_27080, KGD84_02425, KGD84_07255; beta-glucosidase: KGD84_23385, KGD84_09060, KGD84_12545.

Compounds on the reference map, across all species:
UDP-glucose; D-Glucose; D-Fructose 6-phosphate; Sucrose; D-Glucose 6-phosphate; D-Fructose; D-Glucose 1-phosphate; Cellobiose; Maltose; Isomaltose; Starch; Dextran; GDP-glucose; ADP-glucose; CDP-glucose; beta-D-Glucose 1-phosphate; alpha,alpha'-Trehalose 6-phosphate; Amylose; Dextrin; Cellulose; beta-D-Glucoside; 1,3-beta-D-Glucan; Cyclomaltodextrin; alpha,alpha-Trehalose; alpha-D-Glucose 1,6-bisphosphate; Levanbiose; Cellodextrin; Maltodextrin; Sucrose 6'-phosphate; Maltose 6'-phosphate; (2,1-beta-D-Fructosyl)n; 6-Phospho-beta-D-glucosyl-(1,4)-D-glucose; 3-Ketosucrose; Levan; 1-alpha-D-[(1->4)-alpha-D-Glucosyl](n-1)-alpha-D-glucopyranoside; Sucrose 6-phosphate; alpha-Maltose 1-phosphate

Related pathways:
Glycolysis / Gluconeogenesis; Amino sugar and nucleotide sugar metabolism
